Pathway: Glycerophospholipid metabolism - Mesoflavibacter sp. HG96
KEGG pathway mesq00564
Organism: Mesoflavibacter sp. HG96 (Prokaryotes > Bacteria > Bacteroidota > Mesoflavibacter)
Projected from a reference pathway through KEGG orthologs, so not all of it need apply to this organism.
Only part of this genome's gene assignments is listed here.
Class: Metabolism > Lipid metabolism

Phosphatidylethanolamine (PE) biosynthesis, PA => PS => PE (module M00093, complete in this genome)
Step 1: Phosphatidate => CDP-diacylglycerol. CTP + Phosphatidate <=> Diphosphate + CDP-diacylglycerol (R01799, EC 2.7.7.41). Catalysed by phosphatidate cytidylyltransferase: C7H62_0354.
Step 2: CDP-diacylglycerol => Phosphatidylserine. CDP-diacylglycerol + L-Serine <=> CMP + Phosphatidylserine (R01800, EC 2.7.8.8). Catalysed by CDP-diacylglycerol---serine O-phosphatidyltransferase: C7H62_1975.
Step 3: Phosphatidylserine => Phosphatidylethanolamine. Phosphatidylserine <=> Phosphatidylethanolamine + CO2 (R02055, EC 4.1.1.65). Catalysed by phosphatidylserine decarboxylase: C7H62_0355.

Further reactions
* 1,2-Diacyl-sn-glycerol => Phosphatidate. ATP + 1,2-Diacyl-sn-glycerol <=> ADP + Phosphatidate (R02240, EC 2.7.1.107). Catalysed by diacylglycerol kinase (ATP): C7H62_2660.
* sn-Glycero-3-phosphocholine => sn-Glycerol 3-phosphate + Choline. sn-Glycero-3-phosphocholine + H2O <=> Choline + sn-Glycerol 3-phosphate (R01030, EC 3.1.4.46). Catalysed by glycerophosphoryl diester phosphodiesterase: C7H62_0050, C7H62_0688.
* sn-Glycerol 3-phosphate <=> Glycerone phosphate. sn-Glycerol 3-phosphate + NAD+ <=> Glycerone phosphate + NADH + H+ (R00842, EC 1.1.1.94). Catalysed by glycerol-3-phosphate dehydrogenase (NAD(P)+): C7H62_1237.
* 1-Acyl-sn-glycerol 3-phosphate => Phosphatidate. Phosphatidate + CoA <=> 1-Acyl-sn-glycerol 3-phosphate + Acyl-CoA (R02241, EC 2.3.1.51). Catalysed by 1-acyl-sn-glycerol-3-phosphate acyltransferase: C7H62_0970, C7H62_1010.
* sn-Glycerol 3-phosphate <=> Glycerone phosphate. sn-Glycerol 3-phosphate + NADP+ <=> Glycerone phosphate + NADPH + H+ (R00844, EC 1.1.1.94). Catalysed by glycerol-3-phosphate dehydrogenase (NAD(P)+): C7H62_1237.
* sn-Glycero-3-phosphoethanolamine => Ethanolamine + sn-Glycerol 3-phosphate. sn-Glycero-3-phosphoethanolamine + H2O <=> Ethanolamine + sn-Glycerol 3-phosphate (R01470, EC 3.1.4.46). Catalysed by glycerophosphoryl diester phosphodiesterase: C7H62_0050, C7H62_0688.
* Phosphatidylglycerol => Cardiolipin. 2 Phosphatidylglycerol <=> Cardiolipin + Glycerol (R07390, EC 2.7.8.-). Catalysed by cardiolipin synthase A/B: C7H62_0098.

Modules complete in this genome
* Phosphatidylethanolamine (PE) biosynthesis, PA => PS => PE (M00093)
